Organism: Triticum dicoccoides
Source: MapMan bin assignment (PLAZA 5.0)

Genes assigned to this bin (8):
- TRIDC4AG063820
- TRIDC4AG057500
- TRIDC7BG026620
- TRIDC5AG046740
- TRIDC7AG011410
- LOC119311224 (proline-rich protein 36-like)
- TRIDC7AG035480
- TRIDC7AG006100

MapMan bin: RNA processing > pre-mRNA splicing > spliceosome-associated non-snRNP factor activities > splicing factor (NSR)
Identifier: 16.2.6.6
Parent bin: RNA processing > pre-mRNA splicing > spliceosome-associated non-snRNP factor activities
